Aminoacyl-tRNA biosynthesis - Mycobacterium xenopi
KEGG pathway mxe00970
Organism: Mycobacterium xenopi (Prokaryotes > Bacteria > Actinomycetota > Mycobacterium)
Genes are placed on KEGG's reference pathway by orthology. The organism may not use every step.
Class: Genetic Information Processing > Translation

Reactions:
L-Tyrosine => L-Tyrosyl-tRNA(Tyr). ATP + L-Tyrosine + tRNA(Tyr) <=> AMP + Diphosphate + L-Tyrosyl-tRNA(Tyr) (R02918, EC 6.1.1.1). Catalysed by tyrosyl-tRNA synthetase: tyrS (MYXE_26760).
L-Alanine => L-Alanyl-tRNA. ATP + L-Alanine + tRNA(Ala) <=> AMP + Diphosphate + L-Alanyl-tRNA (R03038, EC 6.1.1.7). Catalysed by alanyl-tRNA synthetase: alaS (MYXE_29540).
L-Arginine => L-Arginyl-tRNA(Arg). ATP + L-Arginine + tRNA(Arg) <=> AMP + Diphosphate + L-Arginyl-tRNA(Arg) (R03646, EC 6.1.1.19). Catalysed by arginyl-tRNA synthetase: MYXE_16150, MYXE_16160.
L-Asparaginyl-tRNA(Asn) => L-Aspartyl-tRNA(Asn). L-Asparaginyl-tRNA(Asn) + L-Glutamate + Orthophosphate + ADP <=> L-Aspartyl-tRNA(Asn) + L-Glutamine + ATP + H2O (R04212, EC 6.3.5.6). Catalysed by aspartyl-tRNA(Asn)/glutamyl-tRNA(Gln) amidotransferase subunit A: gatA (MYXE_34250); aspartyl-tRNA(Asn)/glutamyl-tRNA(Gln) amidotransferase subunit B: gatB (MYXE_34190); aspartyl-tRNA(Asn)/glutamyl-tRNA(Gln) amidotransferase subunit C: gatC (MYXE_34260).
L-Cysteine => L-Cysteinyl-tRNA(Cys). ATP + L-Cysteine + tRNA(Cys) <=> AMP + Diphosphate + L-Cysteinyl-tRNA(Cys) (R03650, EC 6.1.1.16). Catalysed by cysteinyl-tRNA synthetase: cysS (MYXE_04960).
Glutaminyl-tRNA => L-Glutamyl-tRNA(Gln). Glutaminyl-tRNA + L-Glutamate + Orthophosphate + ADP <=> L-Glutamyl-tRNA(Gln) + L-Glutamine + ATP + H2O (R03905, EC 6.3.5.7). Catalysed by aspartyl-tRNA(Asn)/glutamyl-tRNA(Gln) amidotransferase subunit A: gatA; aspartyl-tRNA(Asn)/glutamyl-tRNA(Gln) amidotransferase subunit B: gatB; aspartyl-tRNA(Asn)/glutamyl-tRNA(Gln) amidotransferase subunit C: gatC.
Glycine => Glycyl-tRNA(Gly). ATP + Glycine + tRNA(Gly) <=> AMP + Diphosphate + Glycyl-tRNA(Gly) (R03654, EC 6.1.1.14). Catalysed by glycyl-tRNA synthetase: glyQS (MYXE_19120).
L-Histidine => L-Histidyl-tRNA(His). ATP + L-Histidine + tRNA(His) <=> AMP + Diphosphate + L-Histidyl-tRNA(His) (R03655, EC 6.1.1.21). Catalysed by histidyl-tRNA synthetase: hisS (MYXE_29760).
L-Isoleucine => L-Isoleucyl-tRNA(Ile). ATP + L-Isoleucine + tRNA(Ile) <=> AMP + Diphosphate + L-Isoleucyl-tRNA(Ile) (R03656, EC 6.1.1.5). Catalysed by isoleucyl-tRNA synthetase: ileS (MYXE_28160).
L-Leucine => L-Leucyl-tRNA. ATP + L-Leucine + tRNA(Leu) <=> AMP + Diphosphate + L-Leucyl-tRNA (R03657, EC 6.1.1.4). Catalysed by leucyl-tRNA synthetase: leuS (MYXE_48750).
L-Lysine => L-Lysyl-tRNA. ATP + L-Lysine + tRNA(Lys) <=> AMP + Diphosphate + L-Lysyl-tRNA (R03658, EC 6.1.1.6). Catalysed by lysyl-tRNA synthetase, class II: lysS1 (MYXE_04780), lysX (MYXE_27010).
L-Methionine => L-Methionyl-tRNA. ATP + L-Methionine + tRNA(Met) <=> AMP + Diphosphate + L-Methionyl-tRNA (R03659, EC 6.1.1.10). Catalysed by methionyl-tRNA synthetase: MYXE_13050, MYXE_13060.
L-Methionyl-tRNA + 10-Formyltetrahydrofolate <=> Tetrahydrofolate + N-Formylmethionyl-tRNA (R03940, EC 2.1.2.9). Catalysed by methionyl-tRNA formyltransferase: fmt (MYXE_29090).
L-Phenylalanine => L-Phenylalanyl-tRNA(Phe). ATP + L-Phenylalanine + tRNA(Phe) <=> AMP + Diphosphate + L-Phenylalanyl-tRNA(Phe) (R03660, EC 6.1.1.20). Catalysed by phenylalanyl-tRNA synthetase alpha chain: pheS (MYXE_26930); phenylalanyl-tRNA synthetase beta chain: pheT (MYXE_26920).
L-Proline => L-Prolyl-tRNA(Pro). ATP + L-Proline + tRNA(Pro) <=> AMP + Diphosphate + L-Prolyl-tRNA(Pro) (R03661, EC 6.1.1.15). Catalysed by prolyl-tRNA synthetase: MYXE_32340.
L-Serine => L-Seryl-tRNA(Ser). ATP + L-Serine + tRNA(Ser) <=> AMP + Diphosphate + L-Seryl-tRNA(Ser) (R03662, EC 6.1.1.11). Catalysed by seryl-tRNA synthetase: serS (MYXE_00850).
L-Threonine => L-Threonyl-tRNA(Thr). ATP + L-Threonine + tRNA(Thr) <=> AMP + Diphosphate + L-Threonyl-tRNA(Thr) (R03663, EC 6.1.1.3). Catalysed by threonyl-tRNA synthetase: thrS (MYXE_30100).
L-Tryptophan => L-Tryptophanyl-tRNA(Trp). ATP + L-Tryptophan + tRNA(Trp) <=> AMP + Diphosphate + L-Tryptophanyl-tRNA(Trp) (R03664, EC 6.1.1.2). Catalysed by tryptophanyl-tRNA synthetase: trpS (MYXE_38050).
L-Valine => L-Valyl-tRNA(Val). ATP + L-Valine + tRNA(Val) <=> AMP + Diphosphate + L-Valyl-tRNA(Val) (R03665, EC 6.1.1.9). Catalysed by valyl-tRNA synthetase: valS (MYXE_18170).
L-Aspartate => L-Aspartyl-tRNA(Asp). tRNA(Asp) + L-Aspartate + ATP <=> L-Aspartyl-tRNA(Asp) + Diphosphate + AMP (R05577, EC 6.1.1.12). Catalysed by aspartyl-tRNA synthetase: aspS (MYXE_29670).
L-Glutamate => L-Glutamyl-tRNA(Glu). tRNA(Glu) + L-Glutamate + ATP <=> L-Glutamyl-tRNA(Glu) + Diphosphate + AMP (R05578, EC 6.1.1.17). Catalysed by glutamyl-tRNA synthetase: gltX (MYXE_33870).
L-Serine => L-Seryl-tRNA(Sec). ATP + L-Serine + tRNA(Sec) <=> AMP + Diphosphate + L-Seryl-tRNA(Sec) (R08218, EC 6.1.1.11). Catalysed by seryl-tRNA synthetase: serS.

Other genes on the map:
MYXE_t00400: tRNA-Ala [K14218]
MYXE_t00030: tRNA-Ala [K14218]
MYXE_t00180: tRNA-Ala [K14218]
MYXE_t00210: tRNA-Arg [K14219]
MYXE_t00250: tRNA-Arg [K14219]
MYXE_t00170: tRNA-Arg [K14219]
MYXE_t00070: tRNA-Arg [K14219]
MYXE_t00280: tRNA-Asn [K14220]
MYXE_t00150: tRNA-Asp [K14221]
MYXE_t00360: tRNA-Cys [K14222]
MYXE_t00190: tRNA-Gln [K14223]
MYXE_t00390: tRNA-Gln [K14223]
MYXE_t00140: tRNA-Glu [K14224]
MYXE_t00380: tRNA-Glu [K14224]
MYXE_t00470: tRNA-Gly [K14225]
MYXE_t00260: tRNA-Gly [K14225]
MYXE_t00350: tRNA-Gly [K14225]
MYXE_t00240: tRNA-His [K14226]
MYXE_t00010: tRNA-Ile [K14227]
MYXE_t00330: tRNA-Leu [K14228]
MYXE_t00220: tRNA-Leu [K14228]
MYXE_t00200: tRNA-Leu [K14228]
MYXE_t00310: tRNA-Leu [K14228]
MYXE_t00040: tRNA-Leu [K14228]
MYXE_t00130: tRNA-Lys [K14229]
MYXE_t00230: tRNA-Lys [K14229]
MYXE_t00290: tRNA-Ile [K14230]
MYXE_t00420: tRNA-fMet [K14230]
MYXE_t00440: tRNA-Met [K14230]
MYXE_t00160: tRNA-Phe [K14231]
MYXE_t00320: tRNA-Pro [K14232]
MYXE_t00270: tRNA-Pro [K14232]
MYXE_t00100: tRNA-Pro [K14232]
MYXE_t00050: tRNA-Ser [K14233]
MYXE_t00060: tRNA-Ser [K14233]
MYXE_t00080: tRNA-Ser [K14233]
MYXE_t00090: tRNA-Ser [K14233]
MYXE_t00110: tRNA-Thr [K14234]
MYXE_t00450: tRNA-Thr [K14234]
MYXE_t00120: tRNA-Thr [K14234]
MYXE_t00430: tRNA-Trp [K14235]
MYXE_t00460: tRNA-Tyr [K14236]
MYXE_t00340: tRNA-Val [K14237]
MYXE_t00370: tRNA-Val [K14237]
MYXE_t00300: tRNA-Val [K14237]
